Pyruvate fermentation to lactate in Halalkalibacter okhensis

Class: Fermentation. Proteins placed by automatic annotation (unreviewed entries).

Sub-pathway: (S)-lactate from pyruvate
Step 1 of 1: L-lactate dehydrogenase (EC 1.1.1.27). Genes: ldh (LQ50_18035, A0A0B0IDK6), ldh (LQ50_00595, A0A0B0IKM3)
  (S)-lactate + NAD(+) = pyruvate + NADH + H(+) [RHEA:23444]
